Lanosterol biosynthesis in Blastomyces gilchristii SLH14081

Class: Terpene metabolism. Proteins placed by automatic annotation (unreviewed entries).

Sub-pathway: lanosterol from farnesyl diphosphate
Step 1 of 3: squalene synthase (EC 2.5.1.21). Genes: BDBG_08773 (A0A179V4R4)
  2 (2E,6E)-farnesyl diphosphate + NADH + H(+) = squalene + 2 diphosphate + NAD(+) [RHEA:32299]
  2 (2E,6E)-farnesyl diphosphate + NADPH + H(+) = squalene + 2 diphosphate + NADP(+) [RHEA:32295]
Step 2 of 3: squalene monooxygenase (EC 1.14.14.17). Genes: BDBG_08449 (A0A179UYN2)
  squalene + reduced [NADPH--hemoprotein reductase] + O2 = (S)-2,3-epoxysqualene + oxidized [NADPH--hemoprotein reductase] + H2O + H(+) [RHEA:25282]
